L-homocysteine biosynthesis in Paenibacillus vortex V453

Class: Amino-acid biosynthesis. Proteins placed by automatic annotation (unreviewed entries).

Sub-pathway: L-homocysteine from S-adenosyl-L-homocysteine
Step 1 of 1: adenosylhomocysteinase (EC 3.13.2.1). Genes: ahcY (PVOR_11269, A0A2R9SXS6)
  S-adenosyl-L-homocysteine + H2O = L-homocysteine + adenosine [RHEA:21708]
